# Cellular respiration > tricarboxylic acid cycle > succinyl-CoA ligase heterodimer > subunit beta

Organism: Magnolia biondii
Source: MapMan bin assignment (PLAZA 5.0)

Genes assigned to this bin (5):
- MBI07_g31081_MAGBIO
- MBI07_g32831_MAGBIO
- MBI10_g13790_MAGBIO
- MBI10_g27626_MAGBIO
- MBI10_g27857_MAGBIO

Identifier: 2.3.5.2
Parent bin: Cellular respiration > tricarboxylic acid cycle > succinyl-CoA ligase heterodimer
